Organism: Larus smithsonianus. Proteins placed by automatic annotation (unreviewed entries).

Member: carnitine O-palmitoyltransferase (EC 2.3.1.21). Genes: Cpt1a (LARSMI_R09754, A0A852GT48)
  (R)-carnitine + hexadecanoyl-CoA = O-hexadecanoyl-(R)-carnitine + CoA [RHEA:12661]
Member: carnitine O-palmitoyltransferase (EC 2.3.1.21); carnitine O-octanoyltransferase (EC 2.3.1.137). Genes: Cpt2 (LARSMI_R05276, A0A852GP70)
  (R)-carnitine + hexadecanoyl-CoA = O-hexadecanoyl-(R)-carnitine + CoA [RHEA:12661]
  octanoyl-CoA + (R)-carnitine = O-octanoyl-(R)-carnitine + CoA [RHEA:17177]
  4,8-dimethylnonanoyl-CoA + (R)-carnitine = O-4,8-dimethylnonanoyl-(R)-carnitine + CoA [RHEA:44860]
  tetradecanoyl-CoA + (R)-carnitine = O-tetradecanoyl-(R)-carnitine + CoA [RHEA:44832]
  (R)-carnitine + (9Z)-octadecenoyl-CoA = O-(9Z)-octadecenoyl-(R)-carnitine + CoA [RHEA:44856]
  (5Z)-tetradecenoyl-CoA + (R)-carnitine = O-(5Z)-tetradecenoyl-(R)-carnitine + CoA [RHEA:44852]
  (9Z)-tetradecenoyl-CoA + (R)-carnitine = O-(9Z)-tetradecenoyl-(R)-carnitine + CoA [RHEA:44848]
  eicosanoyl-CoA + (R)-carnitine = O-eicosanoyl-(R)-carnitine + CoA [RHEA:44844]
  dodecanoyl-CoA + (R)-carnitine = O-dodecanoyl-R-carnitine + CoA [RHEA:40279]
  decanoyl-CoA + (R)-carnitine = O-decanoyl-(R)-carnitine + CoA [RHEA:44828]
  (R)-carnitine + octadecanoyl-CoA = O-octadecanoyl-(R)-carnitine + CoA [RHEA:44840]
Member: carnitine O-octanoyltransferase (EC 2.3.1.137). Genes: Crot (LARSMI_R13921, A0A852G7Y3)
  octanoyl-CoA + (R)-carnitine = O-octanoyl-(R)-carnitine + CoA [RHEA:17177]
  4,8-dimethylnonanoyl-CoA + (R)-carnitine = O-4,8-dimethylnonanoyl-(R)-carnitine + CoA [RHEA:44860]

Pathway: fatty acid beta-oxidation (lipid metabolism) in Larus smithsonianus.
